A KEGG organism pathway
Organism: Taylorella asinigenitalis MCE3 (Prokaryotes > Bacteria > Betaproteobacteria > Taylorella)
Genes are placed on KEGG's reference pathway by orthology. The organism may not use every step.

## Genes
* TASI_0272: 16S ribosomal RNA [K01977]
* TASI_0378: 16S ribosomal RNA [K01977]
* TASI_0952: 16S ribosomal RNA [K01977]
* TASI_0275: 23S ribosomal RNA [K01980]
* TASI_0381: 23S ribosomal RNA [K01980]
* TASI_0949: 23S ribosomal RNA [K01980]
* TASI_0276: 5S ribosomal RNA [K01985]
* TASI_0382: 5S ribosomal RNA [K01985]
* TASI_0948: 5S ribosomal RNA [K01985]
* TASI_0609: SSU ribosomal protein S1p [K02945]
* TASI_0889: SSU ribosomal protein S2p (SAe) [K02967]
* TASI_1525: SSU ribosomal protein S3p (S3e) [K02982]
* TASI_1487: SSU ribosomal protein S4p (S9e) [K02986]
* TASI_1495: SSU ribosomal protein S5p (S2e) [K02988]
* TASI_1117: SSU ribosomal protein S6p [K02990]
* TASI_1540: SSU ribosomal protein S7p (S5e) [K02992]
* TASI_1498: SSU ribosomal protein S8p (S15Ae) [K02994]
* TASI_1372: SSU ribosomal protein S9p (S16e) [K02996]
* TASI_1536: SSU ribosomal protein S10p (S20e) [K02946]
* TASI_1488: SSU ribosomal protein S11p (S14e) [K02948]
* TASI_1541: SSU ribosomal protein S12p (S23e) [K02950]
* TASI_1489: SSU ribosomal protein S13p (S18e) [K02952]
* TASI_1499: SSU ribosomal protein S14p (S29e) [K02954]
* TASI_1167: SSU ribosomal protein S15p (S13e) [K02956]
* TASI_0674: SSU ribosomal protein S16p [K02959]
* TASI_1522: SSU ribosomal protein S17p (S11e) [K02961]
* TASI_1115: SSU ribosomal protein S18p [K02963]
* TASI_1527: SSU ribosomal protein S19p (S15e) [K02965]
* TASI_0922: SSU ribosomal protein S20p [K02968]
* TASI_0770: SSU ribosomal protein S21p [K02970]
* TASI_1563: LSU ribosomal protein L1p (L10Ae) [K02863]
* TASI_1528: LSU ribosomal protein L2p (L8e) [K02886]
* TASI_1531: LSU ribosomal protein L3p (L3e) [K02906]
* TASI_1530: LSU ribosomal protein L4p (L1e) [K02926]
* TASI_1500: LSU ribosomal protein L5p (L11e) [K02931]
* TASI_1497: LSU ribosomal protein L6p (L9e) [K02933]
* TASI_1114: LSU ribosomal protein L9p [K02939]
* TASI_1562: LSU ribosomal protein L10p (P0) [K02864]
* TASI_1564: LSU ribosomal protein L11p (L12e) [K02867]
* TASI_1561: LSU ribosomal protein L7/L12 (P1/P2) [K02935]
* TASI_1373: LSU ribosomal protein L13p (L13Ae) [K02871]
* TASI_1502: LSU ribosomal protein L14p (L23e) [K02874]
* TASI_1493: LSU ribosomal protein L15p (L27Ae) [K02876]
* TASI_1524: LSU ribosomal protein L16p (L10e) [K02878]
* TASI_1485: LSU ribosomal protein L17p [K02879]
* TASI_1496: LSU ribosomal protein L18p (L5e) [K02881]
* TASI_0788: LSU ribosomal protein L19p [K02884]
* TASI_0703: LSU ribosomal protein L20p [K02887]
* TASI_0226: LSU ribosomal protein L21p [K02888]
* TASI_1526: LSU ribosomal protein L22p (L17e) [K02890]
* TASI_1529: LSU ribosomal protein L23p (L23Ae) [K02892]
* TASI_1501: LSU ribosomal protein L24p (L26e) [K02895]
* TASI_0336: LSU ribosomal protein L25p [K02897]
* TASI_0225: LSU ribosomal protein L27p [K02899]
* TASI_0567: LSU ribosomal protein L28p [K02902]
* TASI_1523: LSU ribosomal protein L29p (L35e) [K02904]
* TASI_1494: LSU ribosomal protein L30p (L7e) [K02907]
* TASI_0570: LSU ribosomal protein L31p [K02909]
* TASI_0534: LSU ribosomal protein L32p [K02911]
* TASI_0566: LSU ribosomal protein L33p [K02913]
* TASI_1581: LSU ribosomal protein L34p [K02914]
* TASI_0702: LSU ribosomal protein L35p [K02916]
* TASI_1490: LSU ribosomal protein L36p [K02919]

The pathway described above: Ribosome - Taylorella asinigenitalis MCE3
KEGG pathway tas03010
Class: Genetic Information Processing > Translation
